A KEGG organism pathway
Organism: Mycoplasma bradburyae (Prokaryotes > Bacteria > Mycoplasmatota > Mycoplasma)
Genes are placed on KEGG's reference pathway by orthology. The organism may not use every step.

## Reaction sequence 1
1) Acetyl-CoA <=> Acetyl phosphate. Acetyl-CoA + Orthophosphate <=> CoA + Acetyl phosphate (R00230, EC 2.3.1.8). Catalysed by phosphate acetyltransferase: pta (NMG68_03120).
2) Acetyl phosphate <=> Acetate. ATP + Acetate <=> ADP + Acetyl phosphate (R00315, EC 2.7.2.1). Catalysed by acetate kinase: NMG68_02460.

Name of this pathway: Taurine and hypotaurine metabolism - Mycoplasma bradburyae
KEGG pathway mbra00430
Class: Metabolism > Metabolism of other amino acids

## Modules complete in this genome
  Phosphate acetyltransferase-acetate kinase pathway, acetyl-CoA => acetate (M00579)
